MapMan bin: Multi-process regulation > phosphatidylinositol and inositol phosphate system > degradation > SAC phosphoinositide phosphatase activities
Species: Prasinoderma coloniale
Database: MapMan bin assignment (PLAZA 5.0)
Identifier: 27.5.2.7
Parent bin: Multi-process regulation > phosphatidylinositol and inositol phosphate system > degradation
Child terms with annotated genes: Multi-process regulation > phosphatidylinositol and inositol phosphate system > degradation > SAC phosphoinositide phosphatase activities > SAC-group-I phosphoinositide 3,5-phosphatase (1); Multi-process regulation > phosphatidylinositol and inositol phosphate system > degradation > SAC phosphoinositide phosphatase activities > SAC-group-III phosphoinositide phosphatase (1)

Multi-process regulation > phosphatidylinositol and inositol phosphate system > degradation > SAC phosphoinositide phosphatase activities > SAC-group-I phosphoinositide 3,5-phosphatase (1):
- PRCOL_00001959

Multi-process regulation > phosphatidylinositol and inositol phosphate system > degradation > SAC phosphoinositide phosphatase activities > SAC-group-III phosphoinositide phosphatase (1):
- PRCOL_00002927
